# Acarbose and validamycin biosynthesis - Jatrophihabitans telluris
KEGG pathway jtl00525
Organism: Jatrophihabitans telluris (Prokaryotes > Bacteria > Actinomycetota > Jatrophihabitans)
Derived from the reference map by orthology, which does not show that the pathway is active here.
Class: Metabolism > Biosynthesis of other secondary metabolites

Reactions:
- D-Glucose 1-phosphate => dTDP-glucose. dTTP + D-Glucose 1-phosphate <=> Diphosphate + dTDP-glucose (R02328, EC 2.7.7.24). Catalysed by glucose-1-phosphate thymidylyltransferase: rfbA (M6D93_17375).
- dTDP-glucose => dTDP-4-oxo-6-deoxy-D-glucose. dTDP-glucose <=> dTDP-4-oxo-6-deoxy-D-glucose + H2O (R06513, EC 4.2.1.46). Catalysed by dTDP-glucose 4,6-dehydratase: rfbB (M6D93_14810).

Compounds on the reference map, across all species:
D-Glucose 1-phosphate; dTDP-glucose; dTDP-4-amino-4,6-dideoxy-D-glucose; Acarbose; dTDP-4-oxo-6-deoxy-D-glucose; Validamycin A; 2-epi-5-epi-Valiolone; 2-epi-5-epi-Valiolone 7-phosphate; 5-epi-Valiolone 7-phosphate; 5-epi-Valiolone; 2-Keto-5-epi-valiolone; Valienone; Valienone 7-phosphate; Salbostatin; Cetoniacytone A; Validoxylamine A; alpha-D-Sedoheptulopyranose 7-phosphate; Acarbose 7IV-phosphate; 5-epi-Valiolol 7-phosphate; 1-epi-Valienol 7-phosphate; 1,7-Diphospho-1-epi-valienol; NDP-1-epi-valienol 7-phosphate; dTDP-acarviose-7-phosphate; 1-epi-Valienol 1-phosphate; NDP-1-epi-valienol; Salbostatin 6'-phosphate; Validamine 7-phosphate; Validone 7-phosphate; Validoxylamine A 7'-phosphate; 2-Amino-5-epi-valiolone; 2-Aminovalienone; Cetoniacytone B; Validamycin B; Valienol 1-phosphate; GDP-valienol; Valienol 7-phosphate

Related pathways:
- Pentose phosphate pathway; Amino sugar and nucleotide sugar metabolism
